Riboflavin metabolism - Comamonas antarctica
KEGG pathway aant00740
Organism: Comamonas antarctica (Prokaryotes > Bacteria > Betaproteobacteria > Comamonas)
Derived from the reference map by orthology, which does not show that the pathway is active here.
Class: Metabolism > Metabolism of cofactors and vitamins

Riboflavin biosynthesis, plants and bacteria, GTP => riboflavin/FMN/FAD (module M00125, complete in this genome)
1) GTP => 2,5-Diamino-6-(5-phospho-D-ribosylamino)pyrimidin-4(3H)-one. GTP + 4 H2O <=> Formate + 2,5-Diamino-6-(5-phospho-D-ribosylamino)pyrimidin-4(3H)-one + 2 Orthophosphate (R00425, EC 3.5.4.25). Catalysed by 3,4-dihydroxy 2-butanone 4-phosphate synthase / GTP cyclohydrolase II: ribB (HUK68_06185).
2) 2,5-Diamino-6-(5-phospho-D-ribosylamino)pyrimidin-4(3H)-one => 5-Amino-6-(5'-phosphoribosylamino)uracil. 2,5-Diamino-6-(5-phospho-D-ribosylamino)pyrimidin-4(3H)-one + H2O <=> 5-Amino-6-(5'-phosphoribosylamino)uracil + Ammonia (R03459, EC 3.5.4.26). Catalysed by diaminohydroxyphosphoribosylaminopyrimidine deaminase / 5-amino-6-(5-phosphoribosylamino)uracil reductase: ribD (HUK68_14345).
3) 5-Amino-6-(5'-phosphoribosylamino)uracil => 5-Amino-6-(5'-phospho-D-ribitylamino)uracil. 5-Amino-6-(5'-phospho-D-ribitylamino)uracil + NADP+ <=> 5-Amino-6-(5'-phosphoribosylamino)uracil + NADPH + H+ (R03458, EC 1.1.1.193). Catalysed by diaminohydroxyphosphoribosylaminopyrimidine deaminase / 5-amino-6-(5-phosphoribosylamino)uracil reductase: ribD.
4) 5-Amino-6-(5'-phospho-D-ribitylamino)uracil => 5-Amino-6-(1-D-ribitylamino)uracil. 5-Amino-6-(5'-phospho-D-ribitylamino)uracil + H2O <=> 5-Amino-6-(1-D-ribitylamino)uracil + Orthophosphate (R07280, EC 3.1.3.104). Catalysed by FMN hydrolase / 5-amino-6-(5-phospho-D-ribitylamino)uracil phosphatase: HUK68_06625.
5) New starting compound: D-Ribulose 5-phosphate => L-3,4-Dihydroxybutan-2-one 4-phosphate. D-Ribulose 5-phosphate <=> L-3,4-Dihydroxybutan-2-one 4-phosphate + Formate (R07281, EC 4.1.99.12). Catalysed by 3,4-dihydroxy 2-butanone 4-phosphate synthase / GTP cyclohydrolase II: ribB.
6) 5-Amino-6-(1-D-ribitylamino)uracil + L-3,4-Dihydroxybutan-2-one 4-phosphate => 6,7-Dimethyl-8-(D-ribityl)lumazine. 5-Amino-6-(1-D-ribitylamino)uracil + L-3,4-Dihydroxybutan-2-one 4-phosphate <=> 6,7-Dimethyl-8-(D-ribityl)lumazine + 2 H2O + Orthophosphate (R04457, EC 2.5.1.78). Catalysed by 6,7-dimethyl-8-ribityllumazine synthase: HUK68_05205, HUK68_06180.
7) 6,7-Dimethyl-8-(D-ribityl)lumazine => Riboflavin. 2 6,7-Dimethyl-8-(D-ribityl)lumazine <=> Riboflavin + 5-Amino-6-(1-D-ribitylamino)uracil (R00066, EC 2.5.1.9). Catalysed by riboflavin synthase: HUK68_14350.
8) Riboflavin => FMN. ATP + Riboflavin <=> ADP + FMN (R00549, EC 2.7.1.26). Catalysed by riboflavin kinase / FMN adenylyltransferase: HUK68_15135.
9) FMN => FAD. ATP + FMN <=> Diphosphate + FAD (R00161, EC 2.7.7.2). Catalysed by riboflavin kinase / FMN adenylyltransferase: HUK68_15135.

Further reactions
  FMN => Riboflavin. FMN + H2O <=> Riboflavin + Orthophosphate (R00548, EC 3.1.3.102, 3.1.3.2). Catalysed by acid phosphatase (class A): HUK68_06080; FMN hydrolase / 5-amino-6-(5-phospho-D-ribitylamino)uracil phosphatase: HUK68_06625.
  Reduced FMN => Dimethylbenzimidazole. Reduced FMN + Oxygen <=> Dimethylbenzimidazole + D-Erythrose 4-phosphate + H2O (R09083, EC 1.13.11.79). Catalysed by 5,6-dimethylbenzimidazole synthase: bluB (HUK68_12180).
  FMN => Reduced FMN. Reduced FMN + NADP+ <=> FMN + NADPH + H+ (R05706, EC 1.5.1.38). Catalysed by FMN reductase: ssuE (HUK68_13495).

Modules complete in this genome
  Riboflavin biosynthesis, plants and bacteria, GTP => riboflavin/FMN/FAD (M00125)
